modelHpoBIGG (hanpo-GEM): Pyrimidine metabolism
Organism: Ogataea polymorpha
77 reactions and 37 genes.

1. carbamoyl-phosphate synthase (glutamine-hydrolysing) (r_0250), EC 2.1.3.2, 6.3.5.5
   2 ATP + bicarbonate + H2O + L-glutamine → 2 ADP + carbamoyl phosphate + 2 H+ + L-glutamate + phosphate  (cytoplasm)
   Genes: (Hanpo2_96081 and Hanpo2_102168) or (Hanpo2_96081 and Hanpo2_15212) or Hanpo2_102168 or Hanpo2_15212 or Hanpo2_96081
   Note: Included by getModelFromHomology

2. aspartate carbamoyltransferase (r_0214), EC 2.1.3.2, 6.3.5.5
   carbamoyl phosphate + L-aspartate → H+ + N-carbamoyl-L-aspartate + phosphate  (cytoplasm)
   Genes: Hanpo2_102168 or Hanpo2_15212 or Hanpo2_96081
   Note: Included by getModelFromHomology

3. dihydroorotase (r_0349), EC 3.5.2.3
   (S)-dihydroorotate + H2O ⇌ H+ + N-carbamoyl-L-aspartate  (cytoplasm)
   Genes: Hanpo2_87999
   Evidence: PMID 2897615
   Note: Included by getModelFromHomology

4. cytidine deaminase (r_0314), EC 3.5.4.5
   cytidine + H+ + H2O → ammonium + uridine  (cytoplasm)
   Genes: Hanpo2_101019
   Note: Included by getModelFromHomology

5. uridine hydrolase (r_4045), EC 3.2.2.3
   H2O + uridine → D-ribose + uracil  (cytoplasm)
   Genes: Hanpo2_95162
   Evidence: PMID 23670538
   Note: Included by getModelFromHomology

6. uracil phosphoribosyltransferase (r_1074), EC 2.4.2.9
   PRPP + uracil → diphosphate + UMP  (cytoplasm)
   Genes: Hanpo2_74751 or Hanpo2_81636
   Note: Included by getModelFromHomology

7. UMP kinase (r_1072), EC 2.7.4.14
   ATP + UMP → ADP + UDP  (cytoplasm)
   Genes: Hanpo2_16560
   Note: Included by getModelFromHomology

8. UTP:uridine 5'-phosphotransferase (t_0015), EC 2.7.1.48
   uridine + UTP ⇌ H+ + UDP + UMP  (cytoplasm)
   Genes: Hanpo2_74751 or Hanpo2_81636
   Note: Included by getModelFromHomology

9. ITP:uridine 5'-phosphotransferase (t_0016), EC 2.7.1.48
   ITP + uridine ⇌ H+ + IDP + UMP  (cytoplasm)
   Genes: Hanpo2_74751 or Hanpo2_81636
   Note: Included by getModelFromHomology

10. nucleoside diphosphatase (r_0793), EC 3.6.1.5
   H2O + IDP → H+ + IMP + phosphate  (cytoplasm)
   Genes: Hanpo2_39142
   Note: Included by getModelFromHomology

11. nucleoside diphosphate kinase (r_0801), EC 2.7.4.6
   ATP + IDP → ADP + ITP  (cytoplasm)
   Genes: Hanpo2_16755
   Note: Included by getModelFromHomology

12. nucleoside triphosphatase (r_0807), EC 3.6.1.5
   H2O + ITP → H+ + IDP + phosphate  (cytoplasm)
   Genes: Hanpo2_39142
   Note: Included by getModelFromHomology

13. ITP:cytidine 5'-phosphotransferase (t_0014), EC 2.7.1.48
   cytidine + ITP ⇌ CMP + H+ + IDP  (cytoplasm)
   Genes: Hanpo2_74751 or Hanpo2_81636
   Note: Included by getModelFromHomology

14. dATP:uridine 5'-phosphotransferase (t_0018), EC 2.7.1.48
   dATP + uridine ⇌ dADP + H+ + UMP  (cytoplasm)
   Genes: Hanpo2_74751 or Hanpo2_81636
   Note: Included by getModelFromHomology

15. nucleoside diphosphate kinase (r_0796), EC 2.7.4.6
   ATP + dADP → ADP + dATP  (cytoplasm)
   Genes: Hanpo2_16755
   Note: Included by getModelFromHomology

16. dATP:cytidine 5'-phosphotransferase (t_0017), EC 2.7.1.48
   cytidine + dATP ⇌ CMP + dADP + H+  (cytoplasm)
   Genes: Hanpo2_74751 or Hanpo2_81636
   Note: Included by getModelFromHomology

17. dGTP:uridine 5'-phosphotransferase (t_0019), EC 2.7.1.48
   dGTP + uridine ⇌ dGDP + H+ + UMP  (cytoplasm)
   Genes: Hanpo2_74751 or Hanpo2_81636
   Note: Included by getModelFromHomology

18. nucleoside diphosphate kinase (r_0798), EC 2.7.4.6
   ATP + dGDP → ADP + dGTP  (cytoplasm)
   Genes: Hanpo2_16755
   Note: Included by getModelFromHomology

19. dGTP:cytidine 5'-phosphotransferase (t_0020), EC 2.7.1.48
   cytidine + dGTP ⇌ CMP + dGDP + H+  (cytoplasm)
   Genes: Hanpo2_74751 or Hanpo2_81636
   Note: Included by getModelFromHomology

20. dTTP:uridine 5'-phosphotransferase (t_0022), EC 2.7.1.48
   dTTP + uridine ⇌ dTDP + H+ + UMP  (cytoplasm)
   Genes: Hanpo2_74751 or Hanpo2_81636
   Note: Included by getModelFromHomology

21. nucleoside diphosphate kinase (r_0799), EC 2.7.4.6
   ATP + dTDP → ADP + dTTP  (cytoplasm)
   Genes: Hanpo2_16755
   Note: Included by getModelFromHomology

22. dTTP:cytidine 5'-phosphotransferase (t_0021), EC 2.7.1.48
   cytidine + dTTP ⇌ CMP + dTDP + H+  (cytoplasm)
   Genes: Hanpo2_74751 or Hanpo2_81636
   Note: Included by getModelFromHomology

23. dTDP phosphohydrolase (t_0065), EC 3.6.1.5
   dTDP + H2O → dTMP + H+ + phosphate  (cytoplasm)
   Genes: Hanpo2_39142
   Note: Included by getModelFromHomology

24. dTMP kinase (r_0363), EC 2.7.4.9
   ATP + dTMP → ADP + dTDP  (cytoplasm)
   Genes: Hanpo2_98412
   Note: Included by getModelFromHomology

25. dTTP nucleotidohydrolase (t_0066), EC 3.6.1.5
   dTTP + H2O → dTDP + H+ + phosphate  (cytoplasm)
   Genes: Hanpo2_39142
   Note: Included by getModelFromHomology

26. dCTP:uridine 5'-phosphotransferase (t_0023), EC 2.7.1.48
   dCTP + uridine ⇌ dCDP + H+ + UMP  (cytoplasm)
   Genes: Hanpo2_74751 or Hanpo2_81636
   Note: Included by getModelFromHomology

27. nucleoside diphosphate kinase (r_0797), EC 2.7.4.6
   ATP + dCDP → ADP + dCTP  (cytoplasm)
   Genes: Hanpo2_16755
   Note: Included by getModelFromHomology

28. dCTP deaminase (r_0327), EC 3.5.4.12
   dCTP + H+ + H2O → ammonium + dUTP  (cytoplasm)
   Genes: Hanpo2_87893
   Note: Included by getModelFromHomology

29. dUTP diphosphatase (r_0364), EC 3.6.1.23
   dUTP + H2O → diphosphate + dUMP + H+  (cytoplasm)
   Genes: Hanpo2_76435 or Hanpo2_82677
   Note: Included by getModelFromHomology

30. dCMP deaminase (r_0326), EC 3.5.4.12
   dCMP + H+ + H2O ⇌ ammonium + dUMP  (cytoplasm)
   Genes: Hanpo2_87893
   Note: Included by getModelFromHomology

31. thymidylate synthase (r_1045), EC 2.1.1.45
   5,10-methylenetetrahydrofolate + dUMP → dihydrofolic acid + dTMP  (cytoplasm)
   Genes: Hanpo2_92172
   Note: Included by getModelFromHomology

32. uridylate kinase (dUMP) (r_1079), EC 2.7.4.14
   ATP + dUMP → ADP + dUDP  (cytoplasm)
   Genes: Hanpo2_16560
   Note: Included by getModelFromHomology

33. nucleoside diphosphate kinase (r_0803), EC 2.7.4.6
   ATP + dUDP ⇌ ADP + dUTP  (cytoplasm)
   Genes: Hanpo2_16755
   Note: Included by getModelFromHomology

34. dUTP:uridine 5'-phosphotransferase (t_0024), EC 2.7.1.48
   dUTP + uridine ⇌ dUDP + H+ + UMP  (cytoplasm)
   Genes: Hanpo2_74751 or Hanpo2_81636
   Note: Included by getModelFromHomology

35. dUTP:cytidine 5'-phosphotransferase (t_0026), EC 2.7.1.48
   cytidine + dUTP ⇌ CMP + dUDP + H+  (cytoplasm)
   Genes: Hanpo2_74751 or Hanpo2_81636
   Note: Included by getModelFromHomology

36. dCTP:cytidine 5'-phosphotransferase (t_0025), EC 2.7.1.48
   cytidine + dCTP ⇌ CMP + dCDP + H+  (cytoplasm)
   Genes: Hanpo2_74751 or Hanpo2_81636
   Note: Included by getModelFromHomology

37. uridine kinase (ATP:uridine) (r_1077), EC 2.7.1.48
   ATP + uridine → ADP + H+ + UMP  (cytoplasm)
   Genes: Hanpo2_74751 or Hanpo2_81636
   Note: Included by getModelFromHomology

38. uridine kinase (GTP:uridine) (r_1078), EC 2.7.1.48
   GTP + uridine → GDP + H+ + UMP  (cytoplasm)
   Genes: Hanpo2_74751 or Hanpo2_81636
   Note: Included by getModelFromHomology

39. cytidine kinase (GTP) (r_0315), EC 2.7.1.48
   cytidine + GTP → CMP + GDP + H+  (cytoplasm)
   Genes: Hanpo2_74751 or Hanpo2_81636
   Note: Included by getModelFromHomology

40. cytosine deaminase (r_0318), EC 3.5.4.1
   cytosine + H+ + H2O → ammonium + uracil  (cytoplasm)
   Genes: Hanpo2_9954
   Note: Included by getModelFromHomology

41. deoxycytidine deaminase (r_0329), EC 3.5.4.5
   deoxycytidine + H+ + H2O → 2'-deoxyuridine + ammonium  (cytoplasm)
   Genes: Hanpo2_101019
   Note: Included by getModelFromHomology

42. L-allo-threonine dehydrogenase (r_0676), EC 1.1.1.381
   L-allothreonine + NADP(+) ⇌ H+ + L-2-amino-3-oxobutanoate + NADPH  (cytoplasm)
   Genes: Hanpo2_10145 or Hanpo2_16782 or Hanpo2_24623 or Hanpo2_50649 or Hanpo2_51399 or Hanpo2_52588 or Hanpo2_83819
   Evidence: PMID 12535615
   Note: Included by getModelFromHomology

43. L-serine dehydrogenase (r_0690), EC 1.1.1.381
   L-serine + NADP(+) → H+ + L-alpha-formylglycine + NADPH  (cytoplasm)
   Genes: Hanpo2_10145 or Hanpo2_16782 or Hanpo2_24623 or Hanpo2_50649 or Hanpo2_51399 or Hanpo2_52588 or Hanpo2_83819
   Evidence: PMID 12535615
   Note: Included by getModelFromHomology

44. nucleoside diphosphatase (r_0788), EC 3.6.1.5
   ADP + H2O → AMP + H+ + phosphate  (cytoplasm)
   Genes: Hanpo2_39142
   Evidence: PMID 10409709
   Note: Included by getModelFromHomology

45. nucleoside diphosphatase (r_0789), EC 3.6.1.5
   GDP + H2O → GMP + H+ + phosphate  (cytoplasm)
   Genes: Hanpo2_39142
   Evidence: PMID 10409709
   Note: Included by getModelFromHomology

46. nucleoside diphosphatase (r_0790), EC 3.6.1.5
   H2O + UDP → H+ + phosphate + UMP  (cytoplasm)
   Genes: Hanpo2_39142
   Evidence: PMID 10409709
   Note: Included by getModelFromHomology

47. nucleoside diphosphate kinase (r_0800), EC 2.7.4.6
   ATP + GDP → ADP + GTP  (cytoplasm)
   Genes: Hanpo2_16755
   Note: Included by getModelFromHomology

48. nucleoside diphosphate kinase (r_0802), EC 2.7.4.6
   ATP + dIDP ⇌ ADP + dITP  (cytoplasm)
   Genes: Hanpo2_16755
   Note: Included by getModelFromHomology

49. nucleoside triphosphatase (r_0804), EC 3.6.1.5
   GTP + H2O → GDP + H+ + phosphate  (cytoplasm)
   Genes: Hanpo2_15744 or Hanpo2_16286 or Hanpo2_16429 or Hanpo2_22788 or Hanpo2_39142
   Evidence: PMID 10409709
   Note: Included by getModelFromHomology

50. nucleoside-diphosphate kinase (ATP:UDP) (r_0811), EC 2.7.4.6
   ATP + UDP → ADP + UTP  (cytoplasm)
   Genes: Hanpo2_16755
   Note: Included by getModelFromHomology

51. CTP synthase (glutamine) (r_0306), EC 6.3.4.2
   ATP + H2O + L-glutamine + UTP → ADP + CTP + 2 H+ + L-glutamate + phosphate  (cytoplasm)
   Genes: Hanpo2_15665
   Note: Included by getModelFromHomology

52. nucleoside triphosphatase (r_0806), EC 3.6.1.5
   CTP + H2O → CDP + H+ + phosphate  (cytoplasm)
   Genes: Hanpo2_39142
   Note: Included by getModelFromHomology

53. nucleoside diphosphatase (r_0792), EC 3.6.1.5
   CDP + H2O → CMP + H+ + phosphate  (cytoplasm)
   Genes: Hanpo2_39142
   Note: Included by getModelFromHomology

54. nucleoside diphosphate kinase (r_0795), EC 2.7.4.6
   ATP + CDP → ADP + CTP  (cytoplasm)
   Genes: Hanpo2_16755
   Note: Included by getModelFromHomology

55. ribonucleotide reductase (r_0976), EC 1.17.4.1
   CDP + TRX1 → dCDP + H2O + TRX1 disulphide  (cytoplasm)
   Genes: Hanpo2_16176 or Hanpo2_16630 or Hanpo2_75480
   Note: Included by getModelFromHomology

56. CTP synthase (NH3) (r_0307), EC 6.3.4.2
   ammonium + ATP + UTP → ADP + CTP + 2 H+ + phosphate  (cytoplasm)
   Genes: Hanpo2_15665
   Note: Included by getModelFromHomology

57. nucleoside triphosphatase (r_0805), EC 3.6.1.5
   H2O + UTP → H+ + phosphate + UDP  (cytoplasm)
   Genes: Hanpo2_39142
   Evidence: PMID 10409709
   Note: Included by getModelFromHomology

58. UTP:cytidine 5'-phosphotransferase (t_0013), EC 2.7.1.48
   cytidine + UTP ⇌ CMP + H+ + UDP  (cytoplasm)
   Genes: Hanpo2_74751 or Hanpo2_81636
   Note: Included by getModelFromHomology

59. Uridine triphosphate pyrophosphohydrolase (t_0061), EC 3.6.1.19
   H2O + UTP → diphosphate + H+ + UMP  (cytoplasm)
   Genes: Hanpo2_82677
   Note: Included by getModelFromHomology

60. orotate phosphoribosyltransferase (r_0820), EC 2.4.2.10
   diphosphate + orotidine 5'-(dihydrogen phosphate) ⇌ orotate + PRPP  (cytoplasm)
   Genes: Hanpo2_12267
   Note: Included by getModelFromHomology

61. orotidine-5'-phosphate decarboxylase (r_0821), EC 4.1.1.23
   H+ + orotidine 5'-(dihydrogen phosphate) → carbon dioxide + UMP  (cytoplasm)
   Genes: Hanpo2_17222
   Note: Included by getModelFromHomology

62. purine-nucleoside phosphorylase (r_0943), EC 2.4.2.1, 2.4.2.28, 3.2.2.3
   nicotinamide ribose + phosphate → alpha-D-ribose 1-phosphate(2-) + H+ + nicotinamide  (cytoplasm)
   Genes: Hanpo2_95162 and Hanpo2_15059 and Hanpo2_76560
   Evidence: PMID 17482543
   Note: Included by getModelFromHomology

63. guanosine phosphorylase (r_0949), EC 2.4.2.1
   guanosine + phosphate ⇌ alpha-D-ribose 1-phosphate(2-) + guanine  (cytoplasm)
   Genes: Hanpo2_76560
   Evidence: PMID 23670538
   Note: Included by getModelFromHomology

64. inosine phosphorylase (r_0951), EC 2.4.2.1
   inosine + phosphate ⇌ alpha-D-ribose 1-phosphate(2-) + hypoxanthine  (cytoplasm)
   Genes: Hanpo2_76560
   Evidence: PMID 23670538
   Note: Included by getModelFromHomology

65. guanosine phosphorylase (r_0950), EC 2.4.2.1
   guanosine + phosphate ⇌ alpha-D-ribose 1-phosphate(2-) + guanine  (mitochondrion)
   Genes: Hanpo2_76560
   Evidence: PMID 23670538
   Note: Included by getModelFromHomology

66. ribonucleotide reductase (r_0974), EC 1.17.4.1
   ADP + TRX1 → dADP + H2O + TRX1 disulphide  (cytoplasm)
   Genes: Hanpo2_16176 or Hanpo2_16630 or Hanpo2_75480
   Note: Included by getModelFromHomology

67. ribonucleotide reductase (r_0975), EC 1.17.4.1
   ADP + TRX1 → dADP + H2O + TRX1 disulphide  (nucleus)
   Genes: Hanpo2_16176 or Hanpo2_16630 or Hanpo2_75480
   Note: Included by getModelFromHomology

68. ribonucleotide reductase (r_0977), EC 1.17.4.1
   CDP + TRX1 → dCDP + H2O + TRX1 disulphide  (nucleus)
   Genes: Hanpo2_16176 or Hanpo2_16630 or Hanpo2_75480
   Note: Included by getModelFromHomology

69. ribonucleotide reductase (r_0978), EC 1.17.4.1
   GDP + TRX1 → dGDP + H2O + TRX1 disulphide  (cytoplasm)
   Genes: Hanpo2_16176 or Hanpo2_16630 or Hanpo2_75480
   Note: Included by getModelFromHomology

70. ribonucleotide reductase (r_0979), EC 1.17.4.1
   GDP + TRX1 → dGDP + H2O + TRX1 disulphide  (nucleus)
   Genes: Hanpo2_16176 or Hanpo2_16630 or Hanpo2_75480
   Note: Included by getModelFromHomology

71. UMP kinase (r_1073), EC 2.7.4.14
   ATP + UMP → ADP + UDP  (nucleus)
   Genes: Hanpo2_16560
   Note: Included by getModelFromHomology

72. uridylate kinase (dUMP) (r_1080), EC 2.7.4.14
   ATP + dUMP → ADP + dUDP  (nucleus)
   Genes: Hanpo2_16560
   Note: Included by getModelFromHomology

73. ATPase, cytosolic (r_0227), EC 3.6.1.5, 3.6.3.6
   ATP [cytoplasm] + H2O [cytoplasm] → ADP [cytoplasm] + H+ [extracellular] + phosphate [cytoplasm]
   Genes: Hanpo2_39142
   Evidence: PMID 10409709
   Note: Included by getModelFromHomology

74. dihydoorotic acid dehydrogenase (r_0453), EC 1.3.98.1
   (S)-dihydroorotate + fumarate → orotate + succinate  (cytoplasm)
   Genes: Hanpo2_17054
   Note: Included by getModelFromHomology

75. ribonucleotide reductase (t_0010), EC 1.17.4.1
   UDP + TRX1 → dUDP + H2O + TRX1-disulphide  (cytoplasm)
   Genes: Hanpo2_16176 or Hanpo2_75480
   Note: Included by getModelFromHomology

76. ribonucleotide reductase (t_0011), EC 1.17.4.1
   UDP [nucleus] + TRX1 [nucleus] → dUDP [nucleus] + H2O [cytoplasm] + TRX1-disulphide [nucleus]
   Genes: Hanpo2_16176 or Hanpo2_75480
   Note: Included by getModelFromHomology

77. ATP:cytidine 5'-phosphotransferase (t_0012), EC 2.7.1.48
   ATP + cytidine ⇌ ADP + CMP + H+  (cytoplasm)
   Genes: Hanpo2_74751 or Hanpo2_81636
   Note: Included by getModelFromHomology

Genes: Hanpo2_102168, Hanpo2_15212, Hanpo2_96081, Hanpo2_15665, Hanpo2_101019, Hanpo2_74751, Hanpo2_81636, Hanpo2_9954, Hanpo2_87893, Hanpo2_87999, Hanpo2_98412, Hanpo2_76435, Hanpo2_82677, Hanpo2_10145, Hanpo2_16782, Hanpo2_24623, Hanpo2_50649, Hanpo2_51399, Hanpo2_52588, Hanpo2_83819, Hanpo2_39142, Hanpo2_16755, Hanpo2_15744, Hanpo2_16286, Hanpo2_16429, Hanpo2_22788, Hanpo2_12267, Hanpo2_17222, Hanpo2_95162, Hanpo2_15059, Hanpo2_76560, Hanpo2_16176, Hanpo2_16630, Hanpo2_75480, Hanpo2_92172, Hanpo2_16560, Hanpo2_17054